Organism: Rattus norvegicus (translated from human by orthology)
Evidence: text mining, prediction, high-throughput screens or automatic expansion of pathway diagrams; not curated as such by hand

Text-mined or predicted regulation:
- Transcription factors without a cited paper, each regulates transcription of [this gene product]: Egr1, Esr1, Ets1, Foxa1, Hnf4a, Tfap2c [PAZAR, DoRothEA confidence D]; Fos [ENCODE-proximal, PAZAR, DoRothEA confidence D]; Gtf2b, Nfya, Nfyb, Sp1 [ENCODE-proximal]; Irf3 [ReMap, DoRothEA confidence D]

Target: Dda1
Identifier: A0A8I6A0C8